A KEGG organism pathway
Organism: Puma concolor (puma) (Eukaryotes > Animals > Mammals > Carnivora)
Genes are placed on KEGG's reference pathway by orthology. The organism may not use every step.

## Interactions and regulation (reference wiring, genes placed by orthology)
Key: -> activation, -| inhibition, => induced expression, =| repressed expression, --- binding, -+- dissociation, ..> indirect effect, -/- lost interaction, ... state change.
CD80/CD86 -> CD28
FASLG -> FAS
CD40LG -> CD40
CD86 -> CD28

## Genes
TPO (112864369): LOW QUALITY PROTEIN: thyroid peroxidase [K00431; EC 1.11.1.8]
112855006: granzyme B-like [K01353; EC 3.4.21.79]
112855450: mast cell protease 1A-like [K01353; EC 3.4.21.79]
CD40 (112869205): tumor necrosis factor receptor superfamily member 5 [K03160]
CD40LG (112871198): CD40 ligand [K03161]
TSHR (112855173): thyrotropin receptor [K04249]
FASLG (112863203): tumor necrosis factor ligand superfamily member 6 [K04389]
FAS (112851504): tumor necrosis factor receptor superfamily member 6 [K04390]
TSHB (112848756): thyrotropin subunit beta [K05251]
CD80 (112849624): T-lymphocyte activation antigen CD80 [K05412]
CD86 (112849289): T-lymphocyte activation antigen CD86 isoform X1 [K05413]
112849322: interferon alpha-2-like [K05414]
112857196: interferon beta-like [K05414]
IL5 (112861258): interleukin-5 [K05428]
IL2 (112858002): interleukin-2 [K05429]
IL4 (112861021): interleukin-4 [K05430]
IL10 (112857775): interleukin-10 [K05443]
CD28 (112872252): T-cell-specific surface glycoprotein CD28 [K06470]
CTLA4 (112871848): cytotoxic T-lymphocyte protein 4 isoform X1 [K06538]
112853671: HLA class I histocompatibility antigen, A-11 alpha chain-like [K06751]
112853699: class I histocompatibility antigen, Gogo-B*0101 alpha chain-like isoform X1 [K06751]
112853701: HLA class I histocompatibility antigen, Cw-6 alpha chain-like [K06751]
112853765: BOLA class I histocompatibility antigen, alpha chain BL3-7-like [K06751]
112853766: HLA class I histocompatibility antigen, Cw-6 alpha chain-like [K06751]
112853799: LOW QUALITY PROTEIN: class I histocompatibility antigen, Gogo-OKO alpha chain [K06751]
112861479: H-2 class I histocompatibility antigen, Q10 alpha chain-like [K06751]
112862042: HLA class II histocompatibility antigen, DO alpha chain [K06752]
112862071: HLA class II histocompatibility antigen, DM beta chain [K06752]
112862094: HLA class II histocompatibility antigen, DM alpha chain [K06752]
112862131: HLA class II histocompatibility antigen, DP beta 1 chain [K06752]
112862364: HLA class II histocompatibility antigen, DO beta chain-like [K06752]
112862858: LOW QUALITY PROTEIN: HLA class II histocompatibility antigen, DP alpha 1 chain-like [K06752]
112862859: LOW QUALITY PROTEIN: HLA class II histocompatibility antigen, DRB1-10 beta chain-like [K06752]
112862863: HLA class II histocompatibility antigen, DR alpha chain [K06752]
PRF1 (112854809): perforin-1 [K07818]
CGA (112862269): glycoprotein hormones alpha chain [K08522]
TG (112859728): thyroglobulin [K10809]

The pathway described above: Autoimmune thyroid disease - Puma concolor (puma)
KEGG pathway pcoo05320
Class: Human Diseases > Immune disease
